Thiamine biosynthesis in Terrihabitans soli IZ6

Genome GCF_014191545.1 (Alphaproteobacteria); 6 of 11 orthologous groups present.

- ThiC, 4-amino-2-methyl-5-hydroxymethylpyrimidine (HMP) synthase ThiC (COG0422; EC 4.1.99.17): IZ6_RS02475 (WP_222876440.1, 626 aa)
  5-amino-1-(5-phospho-beta-D-ribosyl)imidazole + S-adenosyl-L-methionine = 4-amino-2-methyl-5-(phosphooxymethyl)pyrimidine + CO + 5'-deoxyadenosine + formate + L-methionine + 3 H(+)
- ThiD, Hydroxymethylpyrimidine/phosphomethylpyrimidine kinase (COG0351; EC 2.7.1.49;EC 2.7.4.7): IZ6_RS10465 (WP_222875000.1, 272 aa)
  4-amino-5-hydroxymethyl-2-methylpyrimidine + ATP = 4-amino-2-methyl-5-(phosphooxymethyl)pyrimidine + ADP + H(+); 4-amino-2-methyl-5-(phosphooxymethyl)pyrimidine + ATP = 4-amino-2-methyl-5-(diphosphooxymethyl)pyrimidine + ADP
- ThiS, Sulfur carrier protein ThiS (COG2104): IZ6_RS09020 (WP_222874741.1, 68 aa)
- ThiE, Thiamine monophosphate synthase (COG0352; EC 2.5.1.3): IZ6_RS02965 (WP_222876529.1, 211 aa), IZ6_RS09010 (WP_222874739.1, 209 aa), IZ6_RS12290 (WP_222875336.1, 213 aa)
  (1) 2-[(2R,5Z)-2-carboxy-4-methylthiazol-5(2H)-ylidene]ethyl phosphate + 4-amino-2-methyl-5-(diphosphooxymethyl)pyrimidine + 2 H(+) = thiamine phosphate + CO2 + diphosphate. (2) 2-(2-carboxy-4-methylthiazol-5-yl)ethyl phosphate + 4-amino-2-methyl-5-(diphosphooxymethyl)pyrimidine + 2 H(+) = thiamine phosphate + CO2 + diphosphate. (3) 4-methyl-5-(2-phosphooxyethyl)-thiazole + 4-amino-2-methyl-5-(diphosphooxymethyl)pyrimidine + H(+) = thiamine phosphate + diphosphate
- ThiG, Thiazole synthase ThiGH, ThiG subunit (COG2022; EC 2.8.1.10): IZ6_RS09015 (WP_222874740.1, 261 aa)
  [ThiS sulfur-carrier protein]-C-terminal-Gly-aminoethanethioate + 2-iminoacetate + 1-deoxy-D-xylulose 5-phosphate = [ThiS sulfur-carrier protein]-C-terminal Gly-Gly + 2-[(2R,5Z)-2-carboxy-4-methylthiazol-5(2H)-ylidene]ethyl phosphate + 2 H2O + H(+)
- ThiL, Thiamine monophosphate kinase (COG0611; EC 2.7.4.16): IZ6_RS06845 (WP_222877249.1, 333 aa)
  thiamine phosphate + ATP = thiamine diphosphate + ADP
Not found in this genome: ThiI (COG0301), ThiH (COG1060), ThiM (COG2145), ThiN (COG1564), ThiR (COG1992)
